Organism: Arachis duranensis

Inferred computationally, by protein orthology, from the curated rice pathway; names of forms and residue numbers follow that pathway's proteins.

Steps, following the curated links (steps without a link are placed after those that make their inputs):

1. 4-coumaroyl-CoA+shikimate+coumaroyl-CoA->4-coumaroylshikimate+coenzyme A
Inputs: 4-coumaroyl-CoA + SKM + coumaroyl-CoA
Outputs: 4-coumaroylshikimate + CoA-SH
Compartment: cytosol
Catalyst: Aradu.UQP4Y, acyltransferase activity, transferring groups other than amino-acyl groups (EC 2.3.1)
Where:
  SKM = shikimic acid
  4-coumaroylshikimate = 4-coumaroylshikimic acid
  CoA-SH = coenzyme A(4-)
Followed by: step 2

2. 4-coumaroylshikimate+NADPH+O2->caffeoylshikimate+NADP++H2O
Inputs: 4-coumaroylshikimate + NADPH + H+ + O2
Outputs: caffeoylshikimate + NADP+ + H2O
Compartment: cytosol
Catalyst: Aradu.901JV, monooxygenase activity
Followed by: step 3

3. caffeoylshikimate+coenzyme A->caffeoyl-CoA+shikimate
Inputs: caffeoylshikimate + CoA-SH
Outputs: caffeoyl-CoA + SKM
Compartment: cytosol
Catalyst: Aradu.UQP4Y, acyltransferase activity, transferring groups other than amino-acyl groups (EC 2.3.1)

4. 4-coumaroyl-CoA+quinate+coumaroyl-CoA->4-coumaroylquinate+coenzyme A
Inputs: 4-coumaroyl-CoA + quinate + coumaroyl-CoA
Outputs: 4-coumaroylquinate + CoA-SH
Compartment: cytosol
Catalyst: Aradu.UQP4Y, acyltransferase activity, transferring groups other than amino-acyl groups (EC 2.3.1)
Where:
  quinate = (-)-quinic acid
Followed by: step 5

5. 4-coumaroylquinate+NADPH+O2->caffeoylquinate+NADP++H2O
Inputs: 4-coumaroylquinate + NADPH + H+ + O2
Outputs: caffeoylquinate + NADP+ + H2O
Compartment: cytosol
Catalyst: Aradu.901JV, monooxygenase activity
Followed by: step 6

6. caffeoylquinate+coenzyme A->caffeoyl-CoA+quinate
Inputs: caffeoylquinate + CoA-SH
Outputs: caffeoyl-CoA + quinate
Compartment: cytosol
Catalyst: Aradu.UQP4Y, acyltransferase activity, transferring groups other than amino-acyl groups (EC 2.3.1)

7. 4-coumaroyl-CoA+coumaroyl-CoA+NADPH->coumaraldehyde+NADP++coenzyme A
Inputs: 4-coumaroyl-CoA + coumaroyl-CoA + NADPH + H+
Outputs: coumaraldehyde + NADP+ + CoA-SH
Compartment: cytosol
Catalyst: Homologues of cinnamoyl-CoA reductase (LOC_OS08G34280.1), cinnamoyl-CoA reductase (NADP+) activity (EC 1.2.1.44)
Where:
  Homologues of cinnamoyl-CoA reductase (LOC_OS08G34280.1) = any of Aradu.FH10G, Aradu.NW3U6
Followed by: step 8

8. coumaraldehyde+NADPH->coumaryl-alcohol+NADP+
Inputs: coumaraldehyde + NADPH + H+
Outputs: coumaryl-alcohol + NADP+
Compartment: cytosol

9. feruloyl-CoA+NADPH->coniferyl aldehyde+NADP++coenzyme A
Inputs: feruloyl-CoA + NADPH
Outputs: coniferyl aldehyde + NADP+ + CoA-SH
Compartment: cytosol
Catalyst: Homologues of cinnamoyl-CoA reductase (LOC_OS08G34280.1), cinnamoyl-CoA reductase (NADP+) activity (EC 1.2.1.44)
Where:
  feruloyl-CoA = trans-feruloyl-CoA
Followed by: step 10, step 11

10. coniferyl aldehyde+NADPH+O2->5-hydroxy-coniferaldehyde+NADP++H2O
Inputs: NADPH + O2 + H+ + coniferyl aldehyde
Outputs: 5-hydroxy-coniferaldehyde + NADP+ + H2O
Compartment: cytosol
Catalyst: Homologues of cytochrome P450 (LOC_OS10G36848.1), monooxygenase activity
Where:
  Homologues of cytochrome P450 (LOC_OS10G36848.1) = any of Aradu.1X6G8, Aradu.MSB1R, Aradu.GBC91

11. coniferyl aldehyde+NADPH->coniferyl alcohol+NADP+
Inputs: coniferyl aldehyde + NADPH + H+
Outputs: coniferyl alcohol + NADP+
Compartment: cytosol
Catalyst: Aradu.VUQ4V, cinnamyl-alcohol dehydrogenase activity (EC 1.1.1.195)
Where:
  coniferyl alcohol = coniferol

12. sinapaldehyde+NADPH->sinapyl-alcohol+NADP+
Inputs: sinapaldehyde + NADPH + H+
Outputs: sinapyl-alcohol + NADP+
Compartment: cytosol
Catalyst: Aradu.VUQ4V, cinnamyl-alcohol dehydrogenase activity (EC 1.1.1.195)
Where:
  sinapaldehyde = (E)-sinapaldehyde

Genes (8): Aradu.1X6G8, Aradu.901JV, Aradu.FH10G, Aradu.GBC91, Aradu.MSB1R, Aradu.NW3U6, Aradu.UQP4Y, Aradu.VUQ4V

These steps make up the pathway: Phenylpropanoid biosynthesis
Plant Reactome R-ADU-1119316; GO: phenylpropanoid biosynthetic process (GO:0009699)

Parent pathway: Secondary metabolism